RNA processing > RNA homeostasis > Exosome complex > EXO9 core complex > component RRP45
Marchantia polymorpha, MapMan bin assignment (MapMan store resource 538)

Identifier: 16.4.2.1.5
Parent bin: RNA processing > RNA homeostasis > Exosome complex > EXO9 core complex

Genes assigned to this bin (1):
- mapoly0005s0264
